Organism: Candidatus Arcticimaribacter forsetii, genome GCF_910589745.1 (Bacteroidota); 7 of 9 orthologous groups of one pathway present.

- NadB, Aspartate oxidase (COG0029; EC 1.4.3.16): NG655_RS03200 (WP_252157904.1, 518 aa)
  L-aspartate + O2 = iminosuccinate + H2O2
- NadA, Quinolinate synthase (COG0379; EC 2.5.1.72): NG655_RS03205 (WP_252157905.1, 333 aa)
  iminosuccinate + dihydroxyacetone phosphate = quinolinate + phosphate + 2 H2O + H(+)
- NadC, Nicotinate-nucleotide pyrophosphorylase (COG0157; EC 2.4.2.19): NG655_RS03195 (WP_252157903.1, 288 aa)
  nicotinate beta-D-ribonucleotide + CO2 + diphosphate = quinolinate + 5-phospho-alpha-D-ribose 1-diphosphate + 2 H(+)
- NadD, Nicotinate mononucleotide adenylyltransferase (COG1057; EC 2.7.7.18): NG655_RS09360 (WP_252159052.1, 193 aa)
  nicotinate beta-D-ribonucleotide + ATP + H(+) = deamido-NAD(+) + diphosphate
- NadE, NAD+ synthase (COG0171; EC 6.3.1.5): NG655_RS03080 (WP_252157882.1, 260 aa)
  deamido-NAD(+) + NH4(+) + ATP = AMP + diphosphate + NAD(+) + H(+)
- PncC, Nicotinamide mononucleotide deamidase (COG1546; EC 3.5.1.42): NG655_RS07370 (WP_252158681.1, 413 aa)
  beta-nicotinamide D-ribonucleotide + H2O = nicotinate beta-D-ribonucleotide + NH4(+)
- NadR3, Ribosylnicotinamide kinase (COG3172; EC 2.7.1.22): NG655_RS00150 (WP_252157323.1, 188 aa)
  beta-nicotinamide D-riboside + ATP = beta-nicotinamide D-ribonucleotide + ADP + H(+)
Not found in this genome: PncB (COG1488), NadR (COG1056)

Pathway or system: NAD biosynthesis.
